Trehalose biosynthesis in Bordetella pertussis Tohama I

Class: Glycan biosynthesis. Proteins placed by automatic annotation (unreviewed entries).

Other members. Genes: BP1326 (Q7VYK2)
